Exchange and demand reactions in Luteimonas abyssi XH031
Subsystem of EMBL GEMs Luteimonas abyssi XH031, a genome-scale metabolic model of Luteimonas abyssi XH031. It holds 159 reactions.

Boundary reactions, extracellular space, both ways: D-Glucose; H2O; 2-Dehydro-D-gluconate; H+; 2-Phosphoglycolate; L-Leucine; 3-Methylbutanoic acid; 4-Aminobenzoate; 4-Hydroxybenzaldehyde; 4-Hydroxybenzoate; L-Alanine; Chloride; 5-Dehydro-D-gluconate; L-Arabinose; 4-Aminobutanoate; Acetoacetate; Acetaldehyde; Acetate; Choline; Phosphate; R Acetoin; Adenosine; Ammonium; 2-Oxoglutarate; L-Malate; L-Cysteine; D-Alanine; Glycine; L-Arginine; D Arabinose; Fe3+; L-Lysine; Ornithine; L-Aspartate; Arsenite; Arsenate; Potassium; L-Proline; Beta-Alanine; Cellobiose; Methanol; Butanesulfonate; Butyrate (n-C4:0); Benzoate; Calcium; 1,5-Diaminopentane; Citrate; Magnesium; Mn2+; Co2+; Zinc; Succinate; Formate; Cold adapted KDO(2)-lipid (A); Oxalate; CO2; Coenzyme A; Cu2+; O2; L-Glutamate; Cytidine; Diacetyl; Deoxyadenosine; Decanoate (n-C10:0); Deoxycytidine; Dodecanoate (n-C12:0); D-Lactate; D-Serine; Deoxyuridine; D-Galacturonate; Hexadecanoate (n-C16:0); Hexadecenoate (n-C16:1); Octadecanoate (n-C18:0); Octadecenoate (n-C18:1); Tetradecanoate (n-C14:0); Ethanolamine; Ethanol; H2; Fe2+; Enterochelin; Folate; D-Fructuronate; L-Fucose; Fumarate; Sn-Glycero-3-phosphocholine; Sn-Glycero-3-phospho-1-inositol; D-Galactose; Beta D-Galactose; L-Galactonate; D-Gluconate; D-Glucuronate; D-Glutamate; Glycine betaine; Glycolate; Glycerol; Guanine; Hydrogen sulfide; 4-Hydroxyphenylacetate; Hypoxanthine; Indole 3 acetaldehyde; L-Isoleucine; Myo-Inositol; KDO(2)-lipid IV(A); Lactose; L-alanine-D-glutamate; L-alanine-L-glutamate; KDO(2)-lipid (A); L-Lactate; Laminaribiose; Laminarin (n=30 repeat units, beta -1,3 glc); Melibiose; L-Methionine; Molybdate; NMN; Nitrite; N Ribosylnicotinamide C11H15N2O5; Nitrate; Uridine; Oxaloacetate; Undecaprenyl diphosphate galactose-rhamnose-mannose-abequose-acetyl; Octanoate (n-C8:0); Orotate; Phenylacetaldehyde; Phenylacetic acid; Phthiocerol dimycocerosate A (Mtb); (R)-Pantothenate; Propionate (n-C3:0); Putrescine; Pyridoxine; Pyruvate; Sulfate; Urate; L-Valine; Raffinose; Spermidine; Urea; Salmochelin-S4-Fe-III; Salmochelin-S4; D-Sorbitol; Shikimate; Sulfite; Sulfur; D-tartrate; Thymidine; Toluene; Trehalose; Thiosulfate; Tetradecenoate (n-C14:1); Xylan (12 backbone units, 3 glcur side chain); Xylan (4 backbone units, 1 glcur side chain).
Boundary reactions, extracellular space, both ways: Xylan (8 backbone units, 2 glcur side chain).
Boundary reactions, cytosol, leaves the system: 2-Octaprenyl-6-hydroxyphenol; P-Cresol; 4-Hydroxy-benzyl alcohol; 5'-deoxyribose; Bis-molybdopterin guanine dinucleotide; Heme O; Lipoate (protein bound); Siroheme.